Organism: Oryza sativa Japonica Group
Source: MapMan bin assignment (MapMan store resource 541)

Genes assigned to this bin (4):
- LOC4334388 (BTB/POZ and MATH domain-containing protein 5)
- LOC4342170 (BTB/POZ and MATH domain-containing protein 3)
- LOC4342491 (BTB/POZ and MATH domain-containing protein 4)
- LOC4344139 (BTB/POZ and MATH domain-containing protein 1)

MapMan bin: Protein homeostasis > ubiquitin-proteasome system > ubiquitin-fold protein conjugation > Cullin-based ubiquitylation complexes > CUL3-BTB E3 ubiquitin ligase complexes > BTB/POZ substrate adaptor activities > substrate adaptor (BPM)
Identifier: 19.2.2.8.2.2.6
Parent bin: Protein homeostasis > ubiquitin-proteasome system > ubiquitin-fold protein conjugation > Cullin-based ubiquitylation complexes > CUL3-BTB E3 ubiquitin ligase complexes > BTB/POZ substrate adaptor activities
